L-histidine biosynthesis in Nitrosomonas eutropha C91

Class: Amino-acid biosynthesis. Proteins placed by automatic annotation (unreviewed entries).

Sub-pathway: L-histidine from 5-phospho-alpha-D-ribose 1-diphosphate
Step 5 of 9: imidazole glycerol-phosphate synthase (EC 4.3.2.10); glutaminase (EC 3.5.1.2). Genes: hisH (Neut_1907, Q0AEU3)
  5-[(5-phospho-1-deoxy-D-ribulos-1-ylimino)methylamino]-1-(5-phospho-beta-D-ribosyl)imidazole-4-carboxamide + L-glutamine = D-erythro-1-(imidazol-4-yl)glycerol 3-phosphate + 5-amino-1-(5-phospho-beta-D-ribosyl)imidazole-4-carboxamide + L-glutamate + H(+) [RHEA:24793]
  L-glutamine + H2O = L-glutamate + NH4(+) [RHEA:15889]
Step 7 of 9: histidinol-phosphate transaminase (EC 2.6.1.9). Genes: hisC (Neut_1905, Q0AEU5), hisC (Neut_1569, Q0AFR9)
  L-histidinol phosphate + 2-oxoglutarate = 3-(imidazol-4-yl)-2-oxopropyl phosphate + L-glutamate [RHEA:23744]
Step 9 of 9: histidinol dehydrogenase (EC 1.1.1.23). Genes: hisD (Neut_1206, Q0AGS1)
  L-histidinol + 2 NAD(+) + H2O = L-histidine + 2 NADH + 3 H(+) [RHEA:20641]
